Cell cycle organisation > cytokinesis > preprophase microtubule organization > microtubule orientation-stabilizing factor (SABRE)
Zea mays, MapMan bin assignment (PLAZA 5.0)

Identifier: 13.4.1.5
Parent bin: Cell cycle organisation > cytokinesis > preprophase microtubule organization

Genes assigned to this bin (2):
- LOC100126430 (aberrant pollen transmission 1)
- LOC100274014 (uncharacterized LOC100274014)
